One subsystem of AGORA2 Acinetobacter radioresistens WC A 157, a genome-scale metabolic model of Acinetobacter radioresistens WC A 157, version 2.01: 9 reactions and 19 genes.

reaction | equation | compartment | EC | gene rule | PMID
1, 3-Diaminopropane:Oxygen Oxidoreductase (Deaminating) | trimethylenediaminium + Water + O2 => beta-Aminopropion aldehyde + Hydrogen peroxide + Ammonium | cytosol | - | WP_034429164.1 | -
Beta-Aminopropion Aldehyde:NAD+ Oxidoreductase | beta-Aminopropion aldehyde + Water + Nicotinamide adenine dinucleotide => beta-alanine + 2 proton + Nicotinamide adenine dinucleotide - reduced | cytosol | - | ACINWCA157_RS06865 or WP_005406189.1 or ACINWCA157_RS10245 or ACINWCA157_RS07140 or WP_005406444.1 or ACINWCA157_RS06355 or WP_005406507.1 or exaC | -
N-(D-1-carboxyethyl)-beta-alanine:NAD+ oxidoreductase(beta-alanine-forming) | beta-Alanopine + Water + Nicotinamide adenine dinucleotide <=> beta-alanine + proton + Nicotinamide adenine dinucleotide - reduced + Pyruvate | cytosol | - | ACINWCA157_RS02495 | -
2,2-iminodipropanoate:NAD+ oxidoreductase (L-alanine-forming) | Alanopine + Water + Nicotinamide adenine dinucleotide <=> L-alanine + proton + Nicotinamide adenine dinucleotide - reduced + Pyruvate | cytosol | - | metF | -
3-Hydroxyisobutyryl-Coenzyme A Hydrolase | 3-hydroxypropanoyl-CoA(4-) + Water => 3-hydroxypropionate + Coenzyme A + proton | cytosol | 3.1.2.4 | ACINWCA157_RS00750 or ACINWCA157_RS14200 | -
Aminobutyraldehyde Dehydrogenase | 4-Aminobutanal + Water + Nicotinamide adenine dinucleotide => 4-Aminobutanoate + 2 proton + Nicotinamide adenine dinucleotide - reduced | cytosol | 1.2.1.-, 1.2.1.19, 1.2.1.3 | (WP_005406444.1 or exaC or WP_005406507.1 or ACINWCA157_RS06355 or ACINWCA157_RS07140 or WP_005406189.1 or ACINWCA157_RS06865 or ACINWCA157_RS10245) or ACINWCA157_RS06305 or (WP_005405982.1 or ACINWCA157_RS02640) | -
4-Aminobutyraldehyde:nad[c]+ oxidoreductase | 4-Aminobutanal + Water + Nicotinamide adenine dinucleotide phosphate <=> 4-Aminobutanoate + 2 proton + Nicotinamide adenine dinucleotide phosphate - reduced | cytosol | 1.2.1.3 | WP_005406444.1 or ACINWCA157_RS06355 or WP_005406507.1 or exaC or ACINWCA157_RS07140 or ACINWCA157_RS10245 or ACINWCA157_RS06865 or WP_005406189.1 | -
Aspartate 1-Decarboxylase | L-aspartate + proton => beta-alanine + Carbon dioxide | cytosol | 4.1.1.11, 4.1.1.15 | 903900.3.2265.peg | -
beta-Alanyl-CoA cmmonia-lyase | beta-Alanyl-CoA <=> proton + Ammonium + acryloyl-CoA(4-) | cytosol | - | ACINWCA157_RS03500 or WP_034428703.1 | -

Genes: WP_034429164.1, metF, ACINWCA157_RS00750, ACINWCA157_RS14200, WP_005406444.1, exaC, WP_005406507.1, ACINWCA157_RS06355, ACINWCA157_RS07140, WP_005406189.1, ACINWCA157_RS06865, ACINWCA157_RS10245, ACINWCA157_RS06305, WP_005405982.1, ACINWCA157_RS02640, 903900.3.2265.peg, ACINWCA157_RS03500, WP_034428703.1, ACINWCA157_RS02495

Subsystem: Beta-alanine metabolism